Taurine and hypotaurine metabolism - Borreliella californiensis
KEGG pathway bcaf00430
Organism: Borreliella californiensis (Prokaryotes > Bacteria > Spirochaetota > Borreliella)
Genes are placed on KEGG's reference pathway by orthology. The organism may not use every step.
Only part of this genome's gene assignments is listed here.
Class: Metabolism > Metabolism of other amino acids

Reactions
Acetyl-CoA <=> Acetyl phosphate. Acetyl-CoA + Orthophosphate <=> CoA + Acetyl phosphate (R00230, EC 2.3.1.8). Catalysed by phosphate acetyltransferase: pta (QIA17_03465).

Modules complete in this genome
Phosphate acetyltransferase-acetate kinase pathway, acetyl-CoA => acetate (M00579)
